Lipoic acid metabolism - Calycomorphotria hydatis
KEGG pathway chya00785
Organism: Calycomorphotria hydatis (Prokaryotes > Bacteria > Planctomycetota > Calycomorphotria)
Projected from a reference pathway through KEGG orthologs, so not all of it need apply to this organism.
Class: Metabolism > Metabolism of cofactors and vitamins

## Pyruvate oxidation, pyruvate => acetyl-CoA (module M00307, complete in this genome)
(1) Pyruvate + Thiamin diphosphate => 2-(alpha-Hydroxyethyl)thiamine diphosphate. Pyruvate + Thiamin diphosphate <=> 2-(alpha-Hydroxyethyl)thiamine diphosphate + CO2 (R00014, EC 1.2.4.1). Catalysed by pyruvate dehydrogenase E1 component: aceE (V22_11560).
(2) 2-(alpha-Hydroxyethyl)thiamine diphosphate + Enzyme N6-(lipoyl)lysine <=> [Dihydrolipoyllysine-residue acetyltransferase] S-acetyldihydrolipoyllysine + Thiamin diphosphate (R03270, EC 1.2.4.1). Catalysed by pyruvate dehydrogenase E1 component: aceE.
(3) [Dihydrolipoyllysine-residue acetyltransferase] S-acetyldihydrolipoyllysine => Acetyl-CoA + Enzyme N6-(dihydrolipoyl)lysine. Acetyl-CoA + Enzyme N6-(dihydrolipoyl)lysine <=> CoA + [Dihydrolipoyllysine-residue acetyltransferase] S-acetyldihydrolipoyllysine (R02569, EC 2.3.1.12). Catalysed by pyruvate dehydrogenase E2 component (dihydrolipoyllysine-residue acetyltransferase): pdhC (V22_11570).
Alternative to steps 1-3: Pyruvate => Acetyl-CoA. Pyruvate + CoA + NAD+ <=> Acetyl-CoA + CO2 + NADH + H+ (R00209, EC 1.2.1.104). Catalysed by pyruvate dehydrogenase E1 component: aceE; dihydrolipoyl dehydrogenase: lpdA (V22_15610), lpd3 (V22_38220); pyruvate dehydrogenase E2 component (dihydrolipoyllysine-residue acetyltransferase): pdhC.
(4) Enzyme N6-(dihydrolipoyl)lysine <=> Enzyme N6-(lipoyl)lysine. Enzyme N6-(dihydrolipoyl)lysine + NAD+ <=> Enzyme N6-(lipoyl)lysine + NADH + H+ (R07618, EC 1.8.1.4). Catalysed by dihydrolipoyl dehydrogenase: lpdA, lpd3.

## Lipoic acid biosynthesis, plants and bacteria, octanoyl-ACP => dihydrolipoyl-E2/H (module M00881, complete in this genome)
(1) Octanoyl-[acp] => [Lipoyl-carrier protein E2]-N6-octanoyl-L-lysine. Octanoyl-[acp] + Lipoyl-carrier protein E2 <=> [Lipoyl-carrier protein E2]-N6-octanoyl-L-lysine + Acyl-carrier protein (R12427, EC 2.3.1.181). Catalysed by lipoyl(octanoyl) transferase: lipB (V22_17530).
(2) [Lipoyl-carrier protein E2]-N6-octanoyl-L-lysine => Enzyme N6-(dihydrolipoyl)lysine. [Lipoyl-carrier protein E2]-N6-octanoyl-L-lysine + [Fe-S] cluster scaffold protein carrying a [4Fe-4S]2+ cluster + 2 S-Adenosyl-L-methionine + 2 Reduced [2Fe-2S] ferredoxin + 8 H+ <=> Enzyme N6-(dihydrolipoyl)lysine + [Fe-S] cluster scaffold protein + 2 Hydrogen sulfide + 4 Fe2+ + 2 L-Methionine + 2 5'-Deoxyadenosine + 2 Oxidized [2Fe-2S] ferredoxin (R12423, EC 2.8.1.8). Catalysed by lipoyl synthase: lipA (V22_17540).
(3) From the substrate of step 1: Octanoyl-[acp] => [Glycine cleavage system H]-N6-octanoyl-L-lysine. Octanoyl-[acp] + Glycine cleavage system H <=> [Glycine cleavage system H]-N6-octanoyl-L-lysine + Acyl-carrier protein (R12428, EC 2.3.1.181). Catalysed by lipoyl(octanoyl) transferase: lipB; lipoyl(octanoyl) transferase: lipM (V22_26890).
(4) [Glycine cleavage system H]-N6-octanoyl-L-lysine => Dihydrolipoylprotein. [Glycine cleavage system H]-N6-octanoyl-L-lysine + [Fe-S] cluster scaffold protein carrying a [4Fe-4S]2+ cluster + 2 S-Adenosyl-L-methionine + 2 Reduced [2Fe-2S] ferredoxin + 8 H+ <=> Dihydrolipoylprotein + [Fe-S] cluster scaffold protein + 2 Hydrogen sulfide + 4 Fe2+ + 2 L-Methionine + 2 5'-Deoxyadenosine + 2 Oxidized [2Fe-2S] ferredoxin (R12424, EC 2.8.1.8). Catalysed by lipoyl synthase: lipA.

## Glycine cleavage system (module M00621, complete in this genome)
(1) Glycine + Lipoylprotein <=> [Protein]-S8-aminomethyldihydrolipoyllysine + CO2 (R03425, EC 1.4.4.2). Catalysed by glycine cleavage system P protein (glycine dehydrogenase) subunit 1: gcvPA (V22_26910); glycine cleavage system P protein (glycine dehydrogenase) subunit 2: gcvPB (V22_26900).
(2) [Protein]-S8-aminomethyldihydrolipoyllysine + Tetrahydrofolate <=> Dihydrolipoylprotein + 5,10-Methylenetetrahydrofolate + Ammonia (R04125, EC 2.1.2.10). Catalysed by glycine cleavage system T protein (aminomethyltransferase): gcvT (V22_29520).
(3) Dihydrolipoylprotein <=> Lipoylprotein. Dihydrolipoylprotein + NAD+ <=> Lipoylprotein + NADH + H+ (R03815, EC 1.8.1.4). Catalysed by dihydrolipoyl dehydrogenase: lpdA, lpd3.
(4) From the substrate of step 2: Glycine + Tetrahydrofolate => Ammonia + 5,10-Methylenetetrahydrofolate. Glycine + Tetrahydrofolate + NAD+ <=> 5,10-Methylenetetrahydrofolate + Ammonia + CO2 + NADH + H+ (R01221, EC 1.4.1.27). Catalysed by glycine cleavage system P protein (glycine dehydrogenase) subunit 1: gcvPA; glycine cleavage system P protein (glycine dehydrogenase) subunit 2: gcvPB; dihydrolipoyl dehydrogenase: lpdA, lpd3; glycine cleavage system T protein (aminomethyltransferase): gcvT; glycine cleavage system H protein: gcvH_1 (V22_12570), gcvH_2 (V22_26920).

## Further reactions
2-Oxoglutarate + Thiamin diphosphate => 3-Carboxy-1-hydroxypropyl-ThPP. 2-Oxoglutarate + Thiamin diphosphate <=> 3-Carboxy-1-hydroxypropyl-ThPP + CO2 (R00621, EC 1.2.4.2). Catalysed by 2-oxoglutarate dehydrogenase E1 component: sucA (V22_06090).
3-Carboxy-1-hydroxypropyl-ThPP + Enzyme N6-(lipoyl)lysine <=> [Dihydrolipoyllysine-residue succinyltransferase] S-succinyldihydrolipoyllysine + Thiamin diphosphate (R03316, EC 1.2.4.2). Catalysed by 2-oxoglutarate dehydrogenase E1 component: sucA.
[Dihydrolipoyllysine-residue succinyltransferase] S-glutaryldihydrolipoyllysine => Enzyme N6-(dihydrolipoyl)lysine + Glutaryl-CoA. Glutaryl-CoA + Enzyme N6-(dihydrolipoyl)lysine <=> CoA + [Dihydrolipoyllysine-residue succinyltransferase] S-glutaryldihydrolipoyllysine (R02571, EC 2.3.1.61). Catalysed by 2-oxoglutarate dehydrogenase E2 component (dihydrolipoamide succinyltransferase): sucB (V22_10300).
[Dihydrolipoyllysine-residue succinyltransferase] S-succinyldihydrolipoyllysine => Succinyl-CoA + Enzyme N6-(dihydrolipoyl)lysine. Succinyl-CoA + Enzyme N6-(dihydrolipoyl)lysine <=> CoA + [Dihydrolipoyllysine-residue succinyltransferase] S-succinyldihydrolipoyllysine (R02570, EC 2.3.1.61). Catalysed by 2-oxoglutarate dehydrogenase E2 component (dihydrolipoamide succinyltransferase): sucB.
(R)-Lipoate => Lipoyl-AMP. ATP + (R)-Lipoate <=> Diphosphate + Lipoyl-AMP (R07770, EC 6.3.1.20). Catalysed by lipoate---protein ligase: lplA (V22_06070).
Octanoic acid => [Lipoyl-carrier protein E2]-N6-octanoyl-L-lysine. ATP + Octanoic acid + Lipoyl-carrier protein E2 <=> [Lipoyl-carrier protein E2]-N6-octanoyl-L-lysine + AMP + Diphosphate (R12429, EC 6.3.1.20). Catalysed by lipoate---protein ligase: lplA.
(R)-Lipoate => Lipoylprotein. ATP + (R)-Lipoate + Glycine cleavage system H <=> Lipoylprotein + AMP + Diphosphate (R12433, EC 6.3.1.20). Catalysed by lipoate---protein ligase: lplA.
Dihydrolipoate => Dihydrolipoyl-AMP. ATP + Dihydrolipoate <=> Dihydrolipoyl-AMP + Diphosphate (R12434). Catalysed by lipoate---protein ligase: lplA.
(R)-Lipoate => Enzyme N6-(lipoyl)lysine. ATP + (R)-Lipoate + Lipoyl-carrier protein E2 <=> Enzyme N6-(lipoyl)lysine + AMP + Diphosphate (R12449, EC 6.3.1.20). Catalysed by lipoate---protein ligase: lplA.

## Modules complete in this genome
Glycine cleavage system (M00621)
Pyruvate oxidation, pyruvate => acetyl-CoA (M00307)
Lipoic acid biosynthesis, plants and bacteria, octanoyl-ACP => dihydrolipoyl-E2/H (M00881)
